# Protein modification > phosphorylation > protein kinase (Haspin)

Organism: Oryza brachyantha
Source: MapMan bin assignment (PLAZA 5.0)

Genes assigned to this bin (1):
- OB07G29210

Identifier: 18.4.11
Parent bin: Protein modification > phosphorylation
